EMBL GEMs Proteiniphilum saccharofermentans: Fatty Acid Degradation
Organism: Proteiniphilum saccharofermentans
3 reactions and 2 genes.
The model file names no subsystems; reactions are grouped by the subsystem or pathway that their identifiers have in BiGG, VMH, KEGG or MetaCyc, so a group may be only a fragment of its pathway.

1. Acyl-CoA dehydrogenase (butanoyl-CoA), EC 1.3.99.2
   Crotonoyl-CoA + H+ + NADH -> Butanoyl-CoA + NAD+  (cytosol)
   Genes: WP_076930396.1

2. Acyl-CoA dehydrogenase (hexanoyl-CoA), EC 1.3.1.44
   H+ + Trans-Hex-2-enoyl-CoA + NADH -> Hexanoyl-CoA (n-C6:0CoA) + NAD+  (cytosol)
   Genes: WP_076930396.1

3. Fatty acid  CoA ligase  tetradecanoate
   ATP + CoA + Tetradecanoate (n-C14:0) -> AMP + Diphosphate + Tetradecanoyl-CoA (n-C14:0CoA)  (cytosol)
   Genes: WP_083711003.1